IMP biosynthesis via de novo pathway in Shimia abyssi

Class: Purine metabolism. Proteins placed by automatic annotation (unreviewed entries).

Sub-pathway: IMP from 5-formamido-1-(5-phospho-D-ribosyl)imidazole-4-carboxamide
Step 1 of 1: IMP cyclohydrolase (EC 3.5.4.10); phosphoribosylaminoimidazolecarboxamide formyltransferase (EC 2.1.2.3). Genes: purH (CLV88_11096, A0A2P8F9V5)
  IMP + H2O = 5-formamido-1-(5-phospho-D-ribosyl)imidazole-4-carboxamide [RHEA:18445]
  (6R)-10-formyltetrahydrofolate + 5-amino-1-(5-phospho-beta-D-ribosyl)imidazole-4-carboxamide = 5-formamido-1-(5-phospho-D-ribosyl)imidazole-4-carboxamide + (6S)-5,6,7,8-tetrahydrofolate [RHEA:22192]

Sub-pathway: N(1)-(5-phospho-D-ribosyl)glycinamide from 5-phospho-alpha-D-ribose 1-diphosphate
Step 1 of 2: amidophosphoribosyltransferase (EC 2.4.2.14). Genes: purF (CLV88_10359, A0A2P8FFF2)
  5-phospho-beta-D-ribosylamine + L-glutamate + diphosphate = 5-phospho-alpha-D-ribose 1-diphosphate + L-glutamine + H2O [RHEA:14905]
Step 2 of 2: phosphoribosylamine--glycine ligase (EC 6.3.4.13). Genes: purD (CLV88_101789, A0A2P8FKW7)
  5-phospho-beta-D-ribosylamine + glycine + ATP = N(1)-(5-phospho-beta-D-ribosyl)glycinamide + ADP + phosphate + H(+) [RHEA:17453]

Sub-pathway: N(2)-formyl-N(1)-(5-phospho-D-ribosyl)glycinamide from N(1)-(5-phospho-D-ribosyl)glycinamide (10-formyl THF route)
Step 1 of 1: phosphoribosylglycinamide formyltransferase 1 (EC 2.1.2.2). Genes: CLV88_11962 (A0A2P8F6E8)
  N(1)-(5-phospho-beta-D-ribosyl)glycinamide + (6R)-10-formyltetrahydrofolate = N(2)-formyl-N(1)-(5-phospho-beta-D-ribosyl)glycinamide + (6S)-5,6,7,8-tetrahydrofolate + H(+) [RHEA:15053]

Sub-pathway: 5-amino-1-(5-phospho-D-ribosyl)imidazole from N(2)-formyl-N(1)-(5-phospho-D-ribosyl)glycinamide
Step 1 of 2: phosphoribosylformylglycinamidine synthase (EC 6.3.5.3). Genes: purS (CLV88_106171, A0A2P8FCP2), purL (CLV88_103291, A0A2P8FG05)
  N(2)-formyl-N(1)-(5-phospho-beta-D-ribosyl)glycinamide + L-glutamine + ATP + H2O = 2-formamido-N(1)-(5-O-phospho-beta-D-ribosyl)acetamidine + L-glutamate + ADP + phosphate + H(+) [RHEA:17129]
Step 1 of 2: phosphoribosylformylglycinamidine synthase (EC 6.3.5.3); glutaminase (EC 3.5.1.2). Genes: purQ (CLV88_106169, A0A2P8FCM1)
  N(2)-formyl-N(1)-(5-phospho-beta-D-ribosyl)glycinamide + L-glutamine + ATP + H2O = 2-formamido-N(1)-(5-O-phospho-beta-D-ribosyl)acetamidine + L-glutamate + ADP + phosphate + H(+) [RHEA:17129]
  L-glutamine + H2O = L-glutamate + NH4(+) [RHEA:15889]
Step 2 of 2: phosphoribosylformylglycinamidine cyclo-ligase (EC 6.3.3.1). Genes: purM (CLV88_11963, A0A2P8F6G9)
  2-formamido-N(1)-(5-O-phospho-beta-D-ribosyl)acetamidine + ATP = 5-amino-1-(5-phospho-beta-D-ribosyl)imidazole + ADP + phosphate + H(+) [RHEA:23032]

Sub-pathway: 5-amino-1-(5-phospho-D-ribosyl)imidazole-4-carboxylate from 5-amino-1-(5-phospho-D-ribosyl)imidazole (N5-CAIR route)
Step 1 of 2: 5-(carboxyamino)imidazole ribonucleotide synthase (EC 6.3.4.18). Genes: purK (CLV88_104285, A0A2P8FEV3)
  5-amino-1-(5-phospho-beta-D-ribosyl)imidazole + hydrogencarbonate + ATP = 5-carboxyamino-1-(5-phospho-D-ribosyl)imidazole + ADP + phosphate + 2 H(+) [RHEA:19317]
Step 2 of 2: 5-(carboxyamino)imidazole ribonucleotide mutase (EC 5.4.99.18). Genes: purE (CLV88_104284, A0A2P8FES8)
  5-carboxyamino-1-(5-phospho-D-ribosyl)imidazole + H(+) = 5-amino-1-(5-phospho-D-ribosyl)imidazole-4-carboxylate [RHEA:13193]

Sub-pathway: 5-amino-1-(5-phospho-D-ribosyl)imidazole-4-carboxamide from 5-amino-1-(5-phospho-D-ribosyl)imidazole-4-carboxylate
Step 1 of 2: phosphoribosylaminoimidazolesuccinocarboxamide synthase (EC 6.3.2.6). Genes: purC (CLV88_106172, A0A2P8FCL6)
  5-amino-1-(5-phospho-D-ribosyl)imidazole-4-carboxylate + L-aspartate + ATP = (2S)-2-[5-amino-1-(5-phospho-beta-D-ribosyl)imidazole-4-carboxamido]succinate + ADP + phosphate + 2 H(+) [RHEA:22628]
Step 2 of 2: adenylosuccinate lyase (EC 4.3.2.2). Genes: CLV88_10183 (A0A2P8FIX1)
  N(6)-(1,2-dicarboxyethyl)-AMP = fumarate + AMP [RHEA:16853]
  (2S)-2-[5-amino-1-(5-phospho-beta-D-ribosyl)imidazole-4-carboxamido]succinate = 5-amino-1-(5-phospho-beta-D-ribosyl)imidazole-4-carboxamide + fumarate [RHEA:23920]
